EMBL GEMs Streptomyces qinglanensis CGMCC 4 6825: Glyoxylate Metabolism
Organism: Streptomyces qinglanensis CGMCC 4 6825
4 reactions and 3 genes.
The model file names no subsystems; reactions are grouped by the subsystem or pathway that their identifiers have in BiGG, VMH, KEGG or MetaCyc, so a group may be only a fragment of its pathway.

reaction | equation | compartment | EC | gene rule | PMID
GLXCL: Glyoxalate carboligase | 2 Glyoxylate + H+ => 2-Hydroxy-3-oxopropanoate + CO2 | cytosol | 4.1.1.47 | WP_075000003.1 | -
GLYCK: Glycerate kinase | ATP + (R)-Glycerate => 3-Phospho-D-glycerate + ADP + H+ | cytosol | 2.7.1.31 | WP_075000056.1 | -
GLYCLTDx: Glycolate dehydrogenase (NAD) | Glyoxylate + H+ + Nicotinamide adenine dinucleotide - reduced => Glycolate + Nicotinamide adenine dinucleotide | cytosol | 1.1.1.79 | WP_074998718.1 | -
OXACOAL | ATP + Coenzyme A + Oxalate => AMP + Oxalyl-CoA + Diphosphate | cytosol | 6.2.1.8 | - | -

Genes: WP_075000003.1, WP_075000056.1, WP_074998718.1